# RNA biosynthesis > RNA polymerase II-dependent transcription > transcription co-activation > SAGA complex > SPT recruitment module > assembly platform component TRA1

Organism: Asparagus officinalis
Source: MapMan bin assignment (PLAZA 5.0)

Genes assigned to this bin (1):
- evm.TU.AsparagusV1_07.934.V1.1

Identifier: 15.3.4.3.3.1
Parent bin: RNA biosynthesis > RNA polymerase II-dependent transcription > transcription co-activation > SAGA complex > SPT recruitment module
